L-tryptophan biosynthesis in Actinokineospora bangkokensis

Class: Amino-acid biosynthesis. Proteins placed by automatic annotation (unreviewed entries).

Sub-pathway: L-tryptophan from chorismate
Step 1 of 5: anthranilate synthase (EC 4.1.3.27). Genes: trpE (BJP25_10700, A0A1Q9LGA1)
  chorismate + L-glutamine = anthranilate + pyruvate + L-glutamate + H(+) [RHEA:21732]
Step 2 of 5: anthranilate phosphoribosyltransferase (EC 2.4.2.18). Genes: trpD (BJP25_07220, A0A1Q9LTC0)
  N-(5-phospho-beta-D-ribosyl)anthranilate + diphosphate = 5-phospho-alpha-D-ribose 1-diphosphate + anthranilate [RHEA:11768]
Step 3 of 5: phosphoribosylanthranilate isomerase (EC 5.3.1.24). Genes: trpF (BJP25_05815, A0A1Q9LC78), trpF (BJP25_08765, A0A1Q9LSQ4)
  N-(5-phospho-beta-D-ribosyl)anthranilate = 1-(2-carboxyphenylamino)-1-deoxy-D-ribulose 5-phosphate [RHEA:21540]
Step 4 of 5: indole-3-glycerol-phosphate synthase (EC 4.1.1.48). Genes: BJP25_05810 (A0A1Q9LC82), trpC (BJP25_10710, A0A1Q9LQE1)
  1-(2-carboxyphenylamino)-1-deoxy-D-ribulose 5-phosphate + H(+) = (1S,2R)-1-C-(indol-3-yl)glycerol 3-phosphate + CO2 + H2O [RHEA:23476]
Step 5 of 5: tryptophan synthase (EC 4.2.1.20). Genes: BJP25_05830 (A0A1Q9LC53), trpA (BJP25_10720, A0A1Q9LQF4), trpB (BJP25_10715, A0A1Q9LRU0)
  (1S,2R)-1-C-(indol-3-yl)glycerol 3-phosphate + L-serine = D-glyceraldehyde 3-phosphate + L-tryptophan + H2O [RHEA:10532]
